Pantothenate/CoA biosynthesis in Lacticaseibacillus rhamnosus GG ATCC 53103

Genome GCF_000011045.1 (Bacilli); 5 of 13 orthologous groups present.

- PanE, Ketopantoate reductase (COG1893; EC 1.1.1.169): LRHM_RS02280 (WP_014569110.1, 353 aa)
- CoaA, Pantothenate kinase (COG1072; EC 2.7.1.33): LRHM_RS09465 (WP_005687330.1, 308 aa)
- CoaBC, Phosphopantothenoylcysteine synthetase (COG0452; EC 4.1.1.36;EC 6.3.2.5): LRHM_RS08015 (WP_005684378.1, 399 aa)
- CoaD, Phosphopantetheine adenylyltransferase (COG0669; EC 2.7.7.3): LRHM_RS06365 (WP_005685634.1, 167 aa)
- CoaE, Dephospho-CoA kinase (COG0237; EC 2.7.1.24): LRHM_RS08440 (WP_014569729.1, 200 aa)
Not found in this genome: PanB (COG0413), PanD (COG0853), GadA (COG0076), PanC (COG0414), aPPS (COG1701), PanK (COG5146), PoK (COG1829), CAB4 (COG1019)
